FMN biosynthesis in Billgrantia pellis

Class: Cofactor biosynthesis. Proteins placed by automatic annotation (unreviewed entries).

Sub-pathway: FMN from riboflavin (ATP route)
Step 1 of 1: riboflavin kinase (EC 2.7.1.26); FAD synthase (EC 2.7.7.2). Genes: ribF (F0A17_09785, A0A7V7G4I1)
  riboflavin + ATP = FMN + ADP + H(+) [RHEA:14357]
  FMN + ATP + H(+) = FAD + diphosphate [RHEA:17237]
